Pentose phosphate pathway - Borrelia turdi
KEGG pathway btud00030
Organism: Borrelia turdi (Prokaryotes > Bacteria > Spirochaetota > Borreliella)
Genes are placed on KEGG's reference pathway by orthology. The organism may not use every step.
Only part of this genome's gene assignments is listed here.
Class: Metabolism > Carbohydrate metabolism

[Pentose phosphate pathway, oxidative phase, glucose-6P => ribulose-5P (module M00006, partly present)]
Step 1: beta-D-Glucose 6-phosphate => D-Glucono-1,5-lactone 6-phosphate. beta-D-Glucose 6-phosphate + NADP+ <=> D-Glucono-1,5-lactone 6-phosphate + NADPH + H+ (R02736, EC 1.1.1.363, 1.1.1.49). Catalysed by glucose-6-phosphate 1-dehydrogenase: zwf (QIA31_03720). Alternatively: beta-D-Glucose 6-phosphate + NAD+ <=> D-Glucono-1,5-lactone 6-phosphate + NADH + H+ (R10907, EC 1.1.1.363). Catalysed by glucose-6-phosphate 1-dehydrogenase: zwf.
Step 2: D-Glucono-1,5-lactone 6-phosphate => 6-Phospho-D-gluconate. Reaction R02035.
Step 3: 6-Phospho-D-gluconate => D-Ribulose 5-phosphate. 6-Phospho-D-gluconate + NADP+ <=> D-Ribulose 5-phosphate + CO2 + NADPH + H+ (R01528, EC 1.1.1.44). Catalysed by 6-phosphogluconate dehydrogenase: gnd (QIA31_03305). Alternatively: 6-Phospho-D-gluconate + NAD+ <=> D-Ribulose 5-phosphate + CO2 + NADH + H+ (R10221, EC 1.1.1.343). Catalysed by 6-phosphogluconate dehydrogenase: gnd.

[Further reactions]
* D-Ribulose 5-phosphate <=> D-Ribose 5-phosphate. D-Ribose 5-phosphate <=> D-Ribulose 5-phosphate (R01056, EC 5.3.1.6). Catalysed by ribose 5-phosphate isomerase A: rpiA (QIA31_03825).
* D-Fructose 1,6-bisphosphate <=> D-Glyceraldehyde 3-phosphate. D-Fructose 1,6-bisphosphate <=> Glycerone phosphate + D-Glyceraldehyde 3-phosphate (R01068, EC 4.1.2.13). Catalysed by fructose-bisphosphate aldolase, class II: fbaA (QIA31_02730).
